Corynebacterium-Pseudopelargi (paromita98/RECONSTRUCTION-OF-GENOME-SCALE-METABOLIC-MODEL): protein O-mannosylation III (mammals, core M3)
Organism: Corynebacterium pseudopelargi
3 reactions and 2 genes.

1. GDPmannose:dolichyl-phosphate O-beta-D-mannosyltransferase, EC 2.4.1.83
   GDP-mannose + Dolichyl phosphate <-> GDP + Dolichyl phosphate D-mannose  (cytosol)
   Genes: NZ_CP033898_1_1231531_1232286

2. Dolichyl-phosphate-D-mannose:protein O-D-mannosyltransferase, EC 2.4.1.109
   Dolichyl phosphate D-mannose + Protein serine <-> Dolichyl phosphate + O-D-Mannosylprotein  (cytosol)
   Genes: NZ_CP033898_1_1638163_1639608

3. Dolichyl-phosphate-D-mannose:protein O-D-mannosyltransferase, EC 2.4.1.109
   Dolichyl phosphate + O-D-Mannosylprotein -> H+ + Dolichyl phosphate D-mannose + Protein  (cytosol)
   Genes: NZ_CP033898_1_1638163_1639608

Genes: NZ_CP033898_1_1231531_1232286, NZ_CP033898_1_1638163_1639608